Glycerophospholipid metabolism in Arthrobacter rhombi

Class: Membrane lipid metabolism. Proteins placed by automatic annotation (unreviewed entries).

Member: glycerol-3-phosphate dehydrogenase [NAD(P)(+)] (EC 1.1.1.94); glycerol-3-phosphate dehydrogenase (NAD(+)) (EC 1.1.1.8). Genes: gpsA (FM101_09305, A0A1R4GBE8)
  sn-glycerol 3-phosphate + NAD(+) = dihydroxyacetone phosphate + NADH + H(+) [RHEA:11092]
  sn-glycerol 3-phosphate + NADP(+) = dihydroxyacetone phosphate + NADPH + H(+) [RHEA:11096]
